A/V-type ATP synthase in Denitrobacterium detoxificans NPOH1

Genome GCF_001643775.1 (Actinomycetota); 1 of 8 orthologous groups present.

- NtpH, Archaeal/vacuolar-type H+-ATPase subunit H (COG2811; EC 7.1.2.2): AAY81_RS07485 (WP_143117347.1, 7292 aa)
Not found in this genome: NtpA (COG1155), NtpB (COG1156), NtpI (COG1269), NtpE (COG1390), NtpD (COG1394), NtpF (COG1436), NtpC (COG1527)
